MapMan bin: Cytoskeleton organisation > actin and tubulin folding > CCT chaperonin folding complex > subunit gamma (CCT3)
Species: Miscanthus sinensis
Database: MapMan bin assignment (PLAZA 5.0)
Identifier: 20.3.1.3
Parent bin: Cytoskeleton organisation > actin and tubulin folding > CCT chaperonin folding complex

Genes assigned to this bin (3):
- Misin02G427400
- Misin07G102500
- Misin08G102600
